# Redox homeostasis > ascorbate-based redox regulation > dehydroascorbate reductase (DHAR)

Organism: Brassica oleracea
Source: MapMan bin assignment (PLAZA 5.0)

Genes assigned to this bin (4):
BolC2t09278H, BolC5t30513H, BolC8t49574H, BolC9t58869H

Identifier: 10.5.3
Parent bin: Redox homeostasis > ascorbate-based redox regulation
